A KEGG organism pathway
Organism: Empidonax traillii (willow flycatcher) (Eukaryotes > Animals > Birds > Passeriformes)
Projected from a reference pathway through KEGG orthologs, so not all of it need apply to this organism.

## Genes
* CDK7 (114056801): cyclin-dependent kinase 7 [K02202; EC 2.7.11.22, 2.7.11.23]
* POLE (114063228): DNA polymerase epsilon subunit 1 [K02324; EC 2.7.7.7]
* POLE2 (114069217): DNA polymerase epsilon subunit 2 [K02325; EC 2.7.7.7]
* POLE3 (114069910): DNA polymerase epsilon subunit 3 [K02326; EC 2.7.7.7]
* POLD2 (114070466): DNA polymerase delta subunit 2 [K02328]
* POLR2L (114070897): DNA-directed RNA polymerases I, II, and III subunit RPABC5 [K03007]
* POLR2J (114056706): DNA-directed RNA polymerase II subunit RPB11 [K03008]
* POLR2K (114067557): DNA-directed RNA polymerases I, II, and III subunit RPABC4 [K03009]
* POLR2B (114061562): DNA-directed RNA polymerase II subunit RPB2 [K03010; EC 2.7.7.6]
* POLR2C (114062512): DNA-directed RNA polymerase II subunit RPB3 [K03011]
* POLR2D (114065418): DNA-directed RNA polymerase II subunit RPB4 [K03012]
* POLR2E (114066397): DNA-directed RNA polymerases I, II, and III subunit RPABC1 [K03013]
* POLR2F (114055393): DNA-directed RNA polymerases I, II, and III subunit RPABC2 [K03014]
* POLR2H (114060801): DNA-directed RNA polymerases I, II, and III subunit RPABC3 [K03016]
* GTF2H1 (114059439): transcription initiation factor TFIIH subunit 1 [K03141]
* GTF2H2 (114056950): transcription initiation factor TFIIH subunit 2 [K03142]
* GTF2H3 (114054958): transcription initiation factor TFIIH subunit 3 [K03143]
* POLD3 (114069804): DNA polymerase delta subunit 3 [K03504]
* POLE4 (114070557): DNA polymerase epsilon subunit 4 [K03506; EC 2.7.7.7]
* RBX1 (114058064): E3 ubiquitin-protein ligase RBX1 [K03868; EC 2.3.2.32]
* 114072510: LOW QUALITY PROTEIN: proliferating cell nuclear antigen-like [K04802]
* CCNH (114073772): cyclin H [K06634]
* RPA1 (114060483): replication factor A1 [K07466]
* DDB2 (114058833): DNA damage-binding protein 2 isoform X1 [K10140]
* ERCC8 (114057211): DNA excision repair protein ERCC-8 [K10570]
* CUL4A (114057867): cullin 4 [K10609]
* CUL4B (114064892): cullin 4 [K10609]
* DDB1 (114063335): DNA damage-binding protein 1 [K10610]
* RPA3 (114073179): replication factor A3 [K10740]
* RFC1 (114059753): replication factor C subunit 1 [K10754]
* RFC2 (114056725): replication factor C subunit 2/4 [K10755]
* RFC4 (114060826): replication factor C subunit 2/4 [K10755]
* RFC3 (114069975): replication factor C subunit 3/5 [K10756]
* RFC5 (114071575): replication factor C subunit 3/5 [K10756]
* XPC (114056960): xeroderma pigmentosum group C-complementing protein [K10838]
* RAD23B (114057119): UV excision repair protein RAD23 [K10839]
* 114062093: centrin-2 [K10840]
* ERCC6 (114055883): DNA excision repair protein ERCC-6 [K10841]
* MNAT1 (114069235): CDK-activating kinase assembly factor MAT1 [K10842]
* ERCC3 (114055565): DNA excision repair protein ERCC-3 [K10843; EC 5.6.2.4]
* GTF2H5 (114068553): TFIIH basal transcription factor complex TTD-A subunit [K10845]
* ERCC5 (114058360): DNA excision repair protein ERCC-5 [K10846]
* ERCC4 (114058275): DNA excision repair protein ERCC-4 [K10848; EC 3.1.-.-]
* UVSSA (114058534): UV-stimulated scaffold protein A [K23720]

This pathway is Nucleotide excision repair - Empidonax traillii (willow flycatcher).
KEGG pathway etl03420
Class: Genetic Information Processing > Replication and repair
